Lipid IV(A) biosynthesis in Leptospira brenneri

Class: Glycolipid biosynthesis. Proteins placed by automatic annotation (unreviewed entries).

Sub-pathway: lipid IV(A) from (3R)-3-hydroxytetradecanoyl-[acyl-carrier-protein] and UDP-N-acetyl-alpha-D-glucosamine
Step 2 of 6: UDP-3-O-acyl-N-acetylglucosamine deacetylase (EC 3.5.1.108). Genes: lpxC (EHQ30_16810, A0A2M9Y1A4)
  a UDP-3-O-[(3R)-3-hydroxyacyl]-N-acetyl-alpha-D-glucosamine + H2O = a UDP-3-O-[(3R)-3-hydroxyacyl]-alpha-D-glucosamine + acetate [RHEA:67816]
Step 6 of 6: tetraacyldisaccharide 4'-kinase (EC 2.7.1.130). Genes: lpxK (EHQ30_10355, A0A5F1ZBC9)
  a lipid A disaccharide + ATP = a lipid IVA + ADP + H(+) [RHEA:67840]
